Organism: Quercus suber
Source: CorkoakCyc enzyme list, placed on PMN pathways by enzyme name (computationally predicted pathway/genome database)

Steps:
1. H+ + methylglyoxal + NADPH => hydroxyacetone + NADP+ (EC 1.1.1.21)
   enzyme: methylglyoxal reductase, encoded by LOC112003472, LOC111991525, LOC112020744, LOC112024098, LOC112024105, LOC112024106, LOC112024111, LOC112024114, LOC112024148, LOC111995531, LOC112030852, LOC112011414, LOC111999698, LOC111999699, LOC111999700
2. hydroxyacetone + NADH + H+ <=> (S)-propane-1,2-diol + NAD+
   no enzyme is linked to this step in the database

Genes (15): LOC112003472, LOC111991525, LOC112020744, LOC112024098, LOC112024105, LOC112024106, LOC112024111, LOC112024114, LOC112024148, LOC111995531, LOC112030852, LOC112011414, LOC111999698, LOC111999699, LOC111999700

The pathway described above is: methylglyoxal degradation III

Identifier: PWY-5453
Pathway class: Methylglyoxal Detoxification
Linked pathways: methylglyoxal -> L-threonine degradation III (to methylglyoxal)
Evidence in the reference record: experimental

Summary (from the reference record of this pathway):
General Background

Methylglyoxal is produced in small amounts during glycolysis (via glycerone phosphate), fatty acid metabolism (via acetone), and protein metabolism (via aminoacetone). Methylglyoxal is highly toxic, most likely as a result of its interaction with protein side chains (see [PMID 10597025] for a review). There are several pathways for the detoxification of methylglyoxal, based on different enzymes that are able to convert methylglyoxal to less toxic compounds. These enzymes include glyoxalase enzymes, methylglyoxal reductases, aldose reductases, aldehyde reductases and methylglyoxal dehydrogenases.

About This Pathway

There are several pathways for the removal of methylglyoxal. In this pathway, methylglyoxal is reduced to acetol by the action of various enymes possessing L-glyceraldehyde 3-phosphate reductase activity. Most of the enzymes that have been characterized with this activity belong to the family of NADPH-dependent aldo-keto reductases (AKRs). For example, the human aldose reductase (EC 1.1.1.21) and aldehyde reductase (EC 1.1.1.2) are both capable of reducing methylglyoxal to acetol [PMID 1537826]. Other mammalian AKRs that were shown to catalyze this reaction include AKR1, AKR1A, AKR1B1, AKR7, AKR7A2 and AKR7A5 [PMID 16919, 10510318, 12123834, 12604212].

Several Escherichia coli K-12 enzymes homologous to the mammalian AKRs have also been shown to catalyze the same reaction [PMID 9095467]. Overexpression of the aldo-keto reductase AKR14A1, encoded by the yghZ gene, leads to increased resistance to methylglyoxal [PMID 12583903]. In addition, three other genes ( yeaE, dkgA, and dkgB) were shown to encode proteins with similar activities [PMID 16077126]. All four proteins were purified, and shown to catalyze the reaction in vitro, in the presence of NADPH. A similar enzyme has been identified in cyanobacteria [PMID 16804176].

A variation has been found in the Saccharomycete fungus Cyberlindnera mrakii, in which an NADH-dependent methylglyoxal reductase has been documented [Inoue92].

Prolonged incubations of Escherichia coli cell-free extracts with methylglyoxal resulted in conversion of acetol to (S)-propane-1,2-diol [PMID 16077126]. The enzyme proposed to catalyze this reaction is L-1,2-propanediol dehydrogenase / glycerol dehydrogenase [PMID 6183251, 3920199]. A similar conversion has been observed in other microorganisms, such as Thermoanaerobacterium thermosaccharolyticum [Cameron86]. In bacteria (S)-propane-1,2-diol is a dead-end metabolite and exits the cell rapidly [PMID 2644239].

The same reaction has also been observed in mammalian systems, where it is catalyzed by aldose reductase [PMID 1537826]. In mammals (S)-propane-1,2-diol is metabolized in the liver to L-lactate [PMID 1537826].
